A KEGG organism pathway
Organism: Blastomyces gilchristii (Eukaryotes > Fungi > Ascomycetes > Eurotiomycetes)
Projected from a reference pathway through KEGG orthologs, so not all of it need apply to this organism.

Reactions:
- 2-Oxo-3-hydroxy-4-phosphobutanoate <=> O-Phospho-4-hydroxy-L-threonine. O-Phospho-4-hydroxy-L-threonine + 2-Oxoglutarate <=> 2-Oxo-3-hydroxy-4-phosphobutanoate + L-Glutamate (R05085, EC 2.6.1.52). Catalysed by phosphoserine aminotransferase: BDBG_09385.
- Pyridoxine phosphate => Pyridoxal phosphate. Pyridoxine phosphate + Oxygen <=> Hydrogen peroxide + Pyridoxal phosphate (R00278, EC 1.4.3.5). Catalysed by pyridoxamine 5'-phosphate oxidase: BDBG_01093.
- D-Ribose 5-phosphate + D-Glyceraldehyde 3-phosphate + L-Glutamine => Pyridoxal phosphate. D-Ribose 5-phosphate + D-Glyceraldehyde 3-phosphate + L-Glutamine <=> Pyridoxal phosphate + L-Glutamate + 3 H2O + Orthophosphate (R10089, EC 4.3.3.6). Catalysed by pyridoxal 5'-phosphate synthase pdxS subunit: BDBG_08501; pyridoxal 5'-phosphate synthase pdxT subunit: BDBG_08090.
- O-Phospho-4-hydroxy-L-threonine => 4-Hydroxy-L-threonine. O-Phospho-4-hydroxy-L-threonine + H2O <=> 4-Hydroxy-L-threonine + Orthophosphate (R05086, EC 4.2.3.1). Catalysed by threonine synthase: BDBG_00961.
- Pyridoxal => Pyridoxal phosphate. ATP + Pyridoxal <=> ADP + Pyridoxal phosphate (R00174, EC 2.7.1.35). Catalysed by pyridoxine kinase: BDBG_04462.
- Pyridoxine <=> Pyridoxal. Pyridoxine + Oxygen <=> Pyridoxal + Hydrogen peroxide (R01711, EC 1.4.3.5). Catalysed by pyridoxamine 5'-phosphate oxidase: BDBG_01093.
- Pyridoxine => Pyridoxine phosphate. ATP + Pyridoxine <=> ADP + Pyridoxine phosphate (R01909, EC 2.7.1.35). Catalysed by pyridoxine kinase: BDBG_04462.
- Pyridoxamine phosphate => Pyridoxal phosphate. Pyridoxamine phosphate + H2O + Oxygen <=> Pyridoxal phosphate + Ammonia + Hydrogen peroxide (R00277, EC 1.4.3.5). Catalysed by pyridoxamine 5'-phosphate oxidase: BDBG_01093.
- Pyridoxamine <=> Pyridoxal. Pyridoxamine + H2O + Oxygen <=> Pyridoxal + Ammonia + Hydrogen peroxide (R01710, EC 1.4.3.5). Catalysed by pyridoxamine 5'-phosphate oxidase: BDBG_01093.
- Pyridoxamine => Pyridoxamine phosphate. ATP + Pyridoxamine <=> ADP + Pyridoxamine phosphate (R02493, EC 2.7.1.35). Catalysed by pyridoxine kinase: BDBG_04462.

Name of this pathway: Vitamin B6 metabolism - Blastomyces gilchristii
KEGG pathway bgh00750
Class: Metabolism > Metabolism of cofactors and vitamins

Modules complete in this genome:
- Pyridoxal phosphate biosynthesis, R5P + glyceraldehyde-3P + glutamine => pyridoxal-P (M00916)
